# Rsa1.0_00301.1_g00049.1 targets

Organism: Raphanus sativus
Source: PlantRegMap
Method: promoter motif matches that lie in conserved elements or pass the FunTFBS conservation filter

Targets with a functional binding site (FunTFBS) (98):
Rsa1.0_00003.1_g00005.1, Rsa1.0_00029.1_g00021.1, Rsa1.0_00030.1_g00040.1, Rsa1.0_00042.1_g00030.1, Rsa1.0_00042.1_g00031.1, Rsa1.0_00045.1_g00064.1, Rsa1.0_00053.1_g00033.1, Rsa1.0_00061.1_g00006.1, Rsa1.0_00071.1_g00036.1, Rsa1.0_00075.1_g00025.1, Rsa1.0_00075.1_g00026.1, Rsa1.0_00082.1_g00016.1, Rsa1.0_00105.1_g00015.1, Rsa1.0_00107.1_g00010.1, Rsa1.0_00109.1_g00010.1, Rsa1.0_00111.1_g00065.1, Rsa1.0_00149.1_g00015.1, Rsa1.0_00150.1_g00019.1, Rsa1.0_00151.1_g00002.1, Rsa1.0_00152.1_g00014.1, Rsa1.0_00167.1_g00013.1, Rsa1.0_00178.1_g00011.1, Rsa1.0_00178.1_g00012.1, Rsa1.0_00190.1_g00031.1, Rsa1.0_00201.1_g00045.1,
Rsa1.0_00205.1_g00022.1, Rsa1.0_00210.1_g00006.1, Rsa1.0_00210.1_g00007.1, Rsa1.0_00217.1_g00011.1, Rsa1.0_00217.1_g00012.1, Rsa1.0_00228.1_g00022.1, Rsa1.0_00231.1_g00009.1, Rsa1.0_00231.1_g00010.1, Rsa1.0_00243.1_g00020.1, Rsa1.0_00329.1_g00016.1, Rsa1.0_00339.1_g00006.1, Rsa1.0_00339.1_g00007.1, Rsa1.0_00360.1_g00008.1, Rsa1.0_00365.1_g00006.1, Rsa1.0_00387.1_g00033.1, Rsa1.0_00412.1_g00002.1, Rsa1.0_00412.1_g00003.1, Rsa1.0_00490.1_g00005.1, Rsa1.0_00546.1_g00002.1, Rsa1.0_00546.1_g00003.1, Rsa1.0_00576.1_g00006.1, Rsa1.0_00585.1_g00002.1, Rsa1.0_00590.1_g00001.1, Rsa1.0_00595.1_g00002.1, Rsa1.0_00630.1_g00010.1,
Rsa1.0_00641.1_g00004.1, Rsa1.0_00703.1_g00006.1, Rsa1.0_00706.1_g00010.1, Rsa1.0_00842.1_g00014.1, Rsa1.0_00991.1_g00014.1, Rsa1.0_01057.1_g00004.1, Rsa1.0_01126.1_g00010.1, Rsa1.0_01126.1_g00011.1, Rsa1.0_01162.1_g00001.1, Rsa1.0_01200.1_g00004.1, Rsa1.0_01242.1_g00010.1, Rsa1.0_01263.1_g00006.1, Rsa1.0_01294.1_g00003.1, Rsa1.0_01298.1_g00007.1, Rsa1.0_01312.1_g00006.1, Rsa1.0_01388.1_g00005.1, Rsa1.0_02030.1_g00009.1, Rsa1.0_02030.1_g00010.1, Rsa1.0_02111.1_g00004.1, Rsa1.0_02121.1_g00003.1, Rsa1.0_02140.1_g00006.1, Rsa1.0_02150.1_g00004.1, Rsa1.0_02165.1_g00007.1, Rsa1.0_02532.1_g00008.1, Rsa1.0_02543.1_g00003.1,
Rsa1.0_03037.1_g00002.1, Rsa1.0_03037.1_g00003.1, Rsa1.0_03037.1_g00008.1, Rsa1.0_03125.1_g00007.1, Rsa1.0_03302.1_g00005.1, Rsa1.0_03302.1_g00006.1, Rsa1.0_03435.1_g00001.1, Rsa1.0_03558.1_g00002.1, Rsa1.0_03655.1_g00003.1, Rsa1.0_03728.1_g00002.1, Rsa1.0_03842.1_g00003.1, Rsa1.0_04057.1_g00003.1, Rsa1.0_04109.1_g00002.1, Rsa1.0_04166.1_g00002.1, Rsa1.0_04364.1_g00003.1, Rsa1.0_04697.1_g00004.1, Rsa1.0_04882.1_g00001.1, Rsa1.0_05200.1_g00004.1, Rsa1.0_05541.1_g00003.1, Rsa1.0_05949.1_g00002.1, Rsa1.0_06155.1_g00002.1, Rsa1.0_06434.1_g00002.1, Rsa1.0_07025.1_g00001.1

Targets with a motif in a conserved element (239):
Rsa1.0_03892.1_g00003.1, Rsa1.0_01668.1_g00005.1, Rsa1.0_02670.1_g00003.1, Rsa1.0_00729.1_g00013.1, Rsa1.0_02074.1_g00005.1, Rsa1.0_03280.1_g00005.1, Rsa1.0_01763.1_g00005.1, Rsa1.0_01061.1_g00008.1, Rsa1.0_00250.1_g00023.1, Rsa1.0_00168.1_g00015.1, Rsa1.0_02036.1_g00006.1, Rsa1.0_00123.1_g00039.1, Rsa1.0_01424.1_g00009.1, Rsa1.0_04092.1_g00001.1, Rsa1.0_00748.1_g00002.1, Rsa1.0_00040.1_g00016.1, Rsa1.0_01543.1_g00011.1, Rsa1.0_00034.1_g00003.1, Rsa1.0_04396.1_g00005.1, Rsa1.0_02340.1_g00007.1, Rsa1.0_00386.1_g00014.1, Rsa1.0_00377.1_g00013.1, Rsa1.0_00151.1_g00011.1, Rsa1.0_02777.1_g00007.1, Rsa1.0_04863.1_g00003.1,
Rsa1.0_03268.1_g00004.1, Rsa1.0_05127.1_g00004.1, Rsa1.0_01138.1_g00001.1, Rsa1.0_03193.1_g00002.1, Rsa1.0_00308.1_g00011.1, Rsa1.0_00223.1_g00007.1, Rsa1.0_02607.1_g00006.1, Rsa1.0_02777.1_g00008.1, Rsa1.0_03839.1_g00003.1, Rsa1.0_00168.1_g00006.1, Rsa1.0_03391.1_g00003.1, Rsa1.0_00748.1_g00001.1, Rsa1.0_00302.1_g00006.1, Rsa1.0_00678.1_g00018.1, Rsa1.0_00804.1_g00009.1, Rsa1.0_00002.1_g00090.1, Rsa1.0_00311.1_g00005.1, Rsa1.0_01882.1_g00001.1, Rsa1.0_00029.1_g00012.1, Rsa1.0_05690.1_g00002.1, Rsa1.0_00412.1_g00010.1, Rsa1.0_02041.1_g00004.1, Rsa1.0_00949.1_g00009.1, Rsa1.0_00579.1_g00005.1, Rsa1.0_02413.1_g00008.1,
Rsa1.0_00706.1_g00006.1, Rsa1.0_00223.1_g00008.1, Rsa1.0_00585.1_g00011.1, Rsa1.0_03881.1_g00002.1, Rsa1.0_01576.1_g00006.1, Rsa1.0_00166.1_g00012.1, Rsa1.0_03777.1_g00002.1, Rsa1.0_00126.1_g00017.1, Rsa1.0_05687.1_g00003.1, Rsa1.0_05405.1_g00003.1, Rsa1.0_00451.1_g00004.1, Rsa1.0_00252.1_g00019.1, Rsa1.0_00354.1_g00033.1, Rsa1.0_00644.1_g00003.1, Rsa1.0_03613.1_g00003.1, Rsa1.0_00525.1_g00003.1, Rsa1.0_04076.1_g00002.1, Rsa1.0_04405.1_g00002.1, Rsa1.0_00065.1_g00010.1, Rsa1.0_02117.1_g00008.1, Rsa1.0_03442.1_g00004.1, Rsa1.0_00512.1_g00002.1, Rsa1.0_05554.1_g00001.1, Rsa1.0_01553.1_g00011.1, Rsa1.0_00039.1_g00017.1,
Rsa1.0_05562.1_g00001.1, Rsa1.0_00086.1_g00029.1, Rsa1.0_01910.1_g00002.1, Rsa1.0_00554.1_g00005.1, Rsa1.0_00697.1_g00014.1, Rsa1.0_02117.1_g00007.1, Rsa1.0_03964.1_g00001.1, Rsa1.0_03927.1_g00002.1, Rsa1.0_06390.1_g00002.1, Rsa1.0_01147.1_g00007.1, Rsa1.0_05353.1_g00002.1, Rsa1.0_01742.1_g00005.1, Rsa1.0_01444.1_g00010.1, Rsa1.0_00668.1_g00006.1, Rsa1.0_00036.1_g00031.1, Rsa1.0_00024.1_g00023.1, Rsa1.0_02490.1_g00001.1, Rsa1.0_04402.1_g00001.1, Rsa1.0_06590.1_g00001.1, Rsa1.0_00144.1_g00005.1, Rsa1.0_01220.1_g00015.1, Rsa1.0_00964.1_g00007.1, Rsa1.0_02584.1_g00008.1, Rsa1.0_01336.1_g00003.1, Rsa1.0_00301.1_g00022.1,
Rsa1.0_01397.1_g00017.1, Rsa1.0_02707.1_g00008.1, Rsa1.0_00287.1_g00004.1, Rsa1.0_03554.1_g00004.1, Rsa1.0_00056.1_g00013.1, Rsa1.0_03422.1_g00004.1, Rsa1.0_00005.1_g00021.1, Rsa1.0_01707.1_g00002.1, Rsa1.0_00453.1_g00004.1, Rsa1.0_01546.1_g00007.1, Rsa1.0_00911.1_g00002.1, Rsa1.0_00178.1_g00023.1, Rsa1.0_00869.1_g00009.1, Rsa1.0_00310.1_g00012.1, Rsa1.0_01359.1_g00003.1, Rsa1.0_05325.1_g00003.1, Rsa1.0_03554.1_g00003.1, Rsa1.0_00377.1_g00003.1, Rsa1.0_00135.1_g00002.1, Rsa1.0_00262.1_g00023.1, Rsa1.0_00657.1_g00002.1, Rsa1.0_00420.1_g00002.1, Rsa1.0_00473.1_g00014.1, Rsa1.0_00952.1_g00001.1, Rsa1.0_00087.1_g00007.1,
Rsa1.0_01211.1_g00004.1, Rsa1.0_00566.1_g00003.1, Rsa1.0_00111.1_g00031.1, Rsa1.0_03508.1_g00001.1, Rsa1.0_01334.1_g00006.1, Rsa1.0_00075.1_g00022.1, Rsa1.0_05026.1_g00002.1, Rsa1.0_02668.1_g00003.1, Rsa1.0_02196.1_g00002.1, Rsa1.0_00213.1_g00030.1, Rsa1.0_01016.1_g00019.1, Rsa1.0_00976.1_g00003.1, Rsa1.0_00706.1_g00011.1, Rsa1.0_00403.1_g00008.1, Rsa1.0_03890.1_g00002.1, Rsa1.0_01763.1_g00004.1, Rsa1.0_01424.1_g00008.1, Rsa1.0_02289.1_g00002.1, Rsa1.0_00880.1_g00014.1, Rsa1.0_00098.1_g00034.1, Rsa1.0_03936.1_g00002.1, Rsa1.0_01328.1_g00006.1, Rsa1.0_00217.1_g00007.1, Rsa1.0_00107.1_g00018.1, Rsa1.0_02949.1_g00007.1,
Rsa1.0_03280.1_g00004.1, Rsa1.0_00044.1_g00005.1, Rsa1.0_00038.1_g00026.1, Rsa1.0_00306.1_g00004.1, Rsa1.0_00224.1_g00008.1, Rsa1.0_00525.1_g00002.1, Rsa1.0_01076.1_g00006.1, Rsa1.0_02390.1_g00003.1, Rsa1.0_00075.1_g00023.1, Rsa1.0_00395.1_g00005.1, Rsa1.0_00160.1_g00032.1, Rsa1.0_00804.1_g00010.1, Rsa1.0_01819.1_g00007.1, Rsa1.0_06242.1_g00002.1, Rsa1.0_00906.1_g00001.1, Rsa1.0_00272.1_g00017.1, Rsa1.0_00044.1_g00013.1, Rsa1.0_05781.1_g00001.1, Rsa1.0_04576.1_g00001.1, Rsa1.0_01488.1_g00007.1, Rsa1.0_00675.1_g00012.1, Rsa1.0_03440.1_g00006.1, Rsa1.0_02505.1_g00005.1, Rsa1.0_00869.1_g00010.1, Rsa1.0_00251.1_g00033.1,
Rsa1.0_00034.1_g00002.1, Rsa1.0_00093.1_g00024.1, Rsa1.0_00213.1_g00028.1, Rsa1.0_01043.1_g00012.1, Rsa1.0_00593.1_g00013.1, Rsa1.0_00065.1_g00009.1, Rsa1.0_00028.1_g00019.1, Rsa1.0_02219.1_g00001.1, Rsa1.0_00309.1_g00006.1, Rsa1.0_00742.1_g00008.1, Rsa1.0_00484.1_g00003.1, Rsa1.0_00566.1_g00002.1, Rsa1.0_01077.1_g00019.1, Rsa1.0_01060.1_g00006.1, Rsa1.0_00942.1_g00003.1, Rsa1.0_01529.1_g00006.1, Rsa1.0_03391.1_g00002.1, Rsa1.0_00176.1_g00027.1, Rsa1.0_00079.1_g00037.1, Rsa1.0_01667.1_g00009.1, Rsa1.0_00477.1_g00015.1, Rsa1.0_01589.1_g00003.1, Rsa1.0_00832.1_g00011.1, Rsa1.0_02505.1_g00004.1, Rsa1.0_01707.1_g00003.1,
Rsa1.0_06175.1_g00001.1, Rsa1.0_00171.1_g00021.1, Rsa1.0_00329.1_g00034.1, Rsa1.0_00070.1_g00002.1, Rsa1.0_01061.1_g00007.1, Rsa1.0_00204.1_g00003.1, Rsa1.0_03547.1_g00002.1, Rsa1.0_00818.1_g00010.1, Rsa1.0_00402.1_g00004.1, Rsa1.0_02375.1_g00002.1, Rsa1.0_00635.1_g00005.1, Rsa1.0_01992.1_g00005.1, Rsa1.0_00755.1_g00003.1, Rsa1.0_00224.1_g00034.1, Rsa1.0_00252.1_g00022.1, Rsa1.0_00069.1_g00054.1, Rsa1.0_00373.1_g00001.1, Rsa1.0_01992.1_g00004.1, Rsa1.0_03800.1_g00003.1, Rsa1.0_01544.1_g00003.1, Rsa1.0_06390.1_g00001.1, Rsa1.0_00131.1_g00072.1, Rsa1.0_00748.1_g00007.1, Rsa1.0_01811.1_g00007.1, Rsa1.0_00027.1_g00056.1,
Rsa1.0_00166.1_g00011.1, Rsa1.0_01050.1_g00005.1, Rsa1.0_01138.1_g00002.1, Rsa1.0_04576.1_g00002.1, Rsa1.0_02695.1_g00002.1, Rsa1.0_00876.1_g00013.1, Rsa1.0_00097.1_g00025.1, Rsa1.0_05423.1_g00004.1, Rsa1.0_04634.1_g00002.1, Rsa1.0_00099.1_g00001.1, Rsa1.0_00067.1_g00019.1, Rsa1.0_02041.1_g00005.1, Rsa1.0_00302.1_g00014.1, Rsa1.0_02595.1_g00001.1
